Organism: Utricularia gibba
Source: MapMan bin assignment (PLAZA 5.0)

Genes assigned to this bin (1):
- unitig_749.g13486

MapMan bin: Coenzyme metabolism > molybdenum cofactor biosynthesis > precursor Z biosynthesis > cyclic pyranopterin monophosphate synthase (CNX2)
Identifier: 7.1.1.1
Parent bin: Coenzyme metabolism > molybdenum cofactor biosynthesis > precursor Z biosynthesis
